MapMan bin: Cell wall organisation > hemicellulose > xyloglucan > modification and degradation > xyloglucan endotransglucosylase/hydrolase
Species: Quercus lobata
Database: MapMan bin assignment (PLAZA 5.0)
Identifier: 21.2.1.2.6
Parent bin: Cell wall organisation > hemicellulose > xyloglucan > modification and degradation

Genes assigned to this bin (2):
- LOC115980625 (probable xyloglucan endotransglucosylase/hydrolase protein 32)
- XTH32 (xyloglucan endotransglucosylase/hydrolase 32)
